Organism: Setaria italica
Source: MapMan bin assignment (PLAZA 5.0)

Genes assigned to this bin (5):
Seita.5G160500 Seita.1G061900 Seita.7G280100 Seita.5G100000 Seita.7G207800

MapMan bin: Protein homeostasis > ubiquitin-proteasome system > membrane-associated protein degradation > CDC48-NPL4-UFD1 chaperone complex > component UFD1
Identifier: 19.2.4.1.2
Parent bin: Protein homeostasis > ubiquitin-proteasome system > membrane-associated protein degradation > CDC48-NPL4-UFD1 chaperone complex
